Protein translocation > chloroplast > outer envelope TOC translocation system > receptor GTPase (Toc90/120/132/159)
Allium sativum, MapMan bin assignment (PLAZA 5.0)

Identifier: 23.1.2.2
Parent bin: Protein translocation > chloroplast > outer envelope TOC translocation system

Genes assigned to this bin (5):
Asa0G02440, Asa3G04725, Asa6G03601, Asa6G06227, Asa7G06392
